L-valine biosynthesis in Brachybacterium phenoliresistens

Class: Amino-acid biosynthesis. Proteins placed by automatic annotation (unreviewed entries).

Sub-pathway: L-valine from pyruvate
Step 1 of 4: acetolactate synthase (EC 2.2.1.6). Genes: BF93_00420 (Z9JXI4), BF93_00425 (Z9JZ30)
  2 pyruvate + H(+) = (2S)-2-acetolactate + CO2 [RHEA:25249]
Step 2 of 4: ketol-acid reductoisomerase (NADP(+)) (EC 1.1.1.86); ketol-acid reductoisomerase [NAD(P)(+)] (EC 1.1.1.383). Genes: ilvC (BF93_00430, Z9JZ75)
  (2R)-2,3-dihydroxy-3-methylbutanoate + NADP(+) = (2S)-2-acetolactate + NADPH + H(+) [RHEA:22068]
  (2R,3R)-2,3-dihydroxy-3-methylpentanoate + NADP(+) = (S)-2-ethyl-2-hydroxy-3-oxobutanoate + NADPH + H(+) [RHEA:13493]
Step 3 of 4: dihydroxy-acid dehydratase (EC 4.2.1.9). Genes: ilvD (BF93_00380, Z9JZ66)
  (2R)-2,3-dihydroxy-3-methylbutanoate = 3-methyl-2-oxobutanoate + H2O [RHEA:24809]
  (2R,3R)-2,3-dihydroxy-3-methylpentanoate = (S)-3-methyl-2-oxopentanoate + H2O [RHEA:27694]
Step 3 of 4: dihydroxy-acid dehydratase (EC 4.2.1.9). Genes: ilvD (BF93_08985, Z9JQ68)
  (2R,3R)-2,3-dihydroxy-3-methylpentanoate = (S)-3-methyl-2-oxopentanoate + H2O [RHEA:27694]
  (2R)-2,3-dihydroxy-3-methylbutanoate = 3-methyl-2-oxobutanoate + H2O [RHEA:24809]
Step 4 of 4: branched-chain-amino-acid transaminase (EC 2.6.1.42). Genes: BF93_00460 (Z9JZ78)
  L-isoleucine + 2-oxoglutarate = (S)-3-methyl-2-oxopentanoate + L-glutamate [RHEA:24801]
  L-valine + 2-oxoglutarate = 3-methyl-2-oxobutanoate + L-glutamate [RHEA:24813]
  L-leucine + 2-oxoglutarate = 4-methyl-2-oxopentanoate + L-glutamate [RHEA:18321]
